One subsystem of AGORA2 Pantoea agglomerans 4, a genome-scale metabolic model of Pantoea agglomerans 4, version 2.01: 13 reactions and 11 genes.
Reactions are grouped by the subsystem they have in other AGORA2 strains.

1. Erythrose 4-phosphate dehydrogenase, EC 1.2.1.72
   D-Erythrose 4-phosphate + H2O + NAD+ <-> 4-Phospho-D-erythronate + 2 H+ + NADH  (cytoplasm)
   Genes: Pantoea_agglomerans_4__.RAST.CDS.2191 or Pantoea_agglomerans_4__.RAST.CDS.3143
   MetaNetX MNXR1822

2. Erythronate 4-phosphate (4per) dehydrogenase, EC 1.1.1.290
   4-Phospho-D-erythronate + NAD+ <-> H+ + NADH + 2-Oxo-3-hydroxy-4-phosphobutanoate  (cytoplasm)
   Genes: Pantoea_agglomerans_4__.RAST.CDS.2744
   MetaNetX MNXR4160

3. O-Phospho-4-hydroxy-L-threonine:2-oxoglutarate aminotransferase, EC 2.6.1.52
   L-glutamate + 2-Oxo-3-hydroxy-4-phosphobutanoate <-> 2-Oxoglutarate + O-Phospho-4-hydroxy-L-threonine  (cytoplasm)
   Genes: Pantoea_agglomerans_4__.RAST.CDS.1381
   MetaNetX MNXR32039

4. 4-Hydroxy-L-threonine synthase, EC 4.2.3.1
   H2O + O-Phospho-4-hydroxy-L-threonine -> 4-Hydroxy-L-threonine + phosphate  (cytoplasm)
   Genes: Pantoea_agglomerans_4__.RAST.CDS.707
   MetaNetX MNXR239

5. NAD-dependent threonine 4-phosphate dehydrogenase, EC 1.1.1.262
   NAD+ + O-Phospho-4-hydroxy-L-threonine <-> 2-Amino-3-oxo-4-phosphonooxybutyrate + H+ + NADH  (cytoplasm)
   Genes: Pantoea_agglomerans_4__.RAST.CDS.733 or Pantoea_agglomerans_4__.RAST.CDS.804
   MetaNetX MNXR85368

6. pyridoxine 5-phosphate synthase, EC 2.6.99.2
   3-Amino-2-oxopropyl phosphate + 1-deoxy-D-xylulose 5-phosphate -> 2 H2O + H+ + Pyridoxine 5-phosphate + phosphate  (cytoplasm)
   Genes: Pantoea_agglomerans_4__.RAST.CDS.2930
   MetaNetX MNXR8716

7. Pyridoxine 5-Phosphate Oxidase, EC 1.4.3.5
   O2 + Pyridoxine 5-phosphate -> Hydrogen peroxide + Pyridoxal 5-phosphate  (cytoplasm)
   Genes: Pantoea_agglomerans_4__.RAST.CDS.4442 or Pantoea_agglomerans_4__.RAST.CDS.1841
   MetaNetX MNXR4138

8. pyridoxine 5-phosphate oxidase (anaerboic, EC 1.4.3.5
   NAD+ + Pyridoxine 5-phosphate -> H+ + NADH + Pyridoxal 5-phosphate  (cytoplasm)

9. Pyridoxine biosynthesis glutamine amidotransferase, EC 2.4.2.-
   Glyceraldehyde 3-phosphate + L-glutamine + D-ribulose 5-phosphate(2-) -> L-glutamate + 3 H2O + H+ + phosphate + Pyridoxal 5-phosphate  (cytoplasm)
   MetaNetX MNXR79873

10. Pyridoxamine Kinase, EC 2.7.1.35
   ATP + Pyridoxamine -> ADP + H+ + Pyridoxamine 5-phosphate  (cytoplasm)
   Genes: Pantoea_agglomerans_4__.RAST.CDS.1843
   Rhea 25107; KEGG R02493; MetaNetX MNXR103357

11. Pyridoxamine 5-Phosphate Oxidase, EC 1.4.3.5
   H2O + O2 + Pyridoxamine 5-phosphate -> Hydrogen peroxide + Ammonium + Pyridoxal 5-phosphate  (cytoplasm)
   Genes: Pantoea_agglomerans_4__.RAST.CDS.4442 or Pantoea_agglomerans_4__.RAST.CDS.1841
   MetaNetX MNXR84084

12. Pyridoxal Kinase, EC 2.7.1.35
   ATP + Pyridoxal -> ADP + H+ + Pyridoxal 5-phosphate  (cytoplasm)
   Genes: Pantoea_agglomerans_4__.RAST.CDS.1843
   Rhea 10227; KEGG R00174; MetaNetX MNXR103361

13. Pyridoxine Kinase, EC 2.7.1.35
   ATP + Pyridoxine -> ADP + H+ + Pyridoxine 5-phosphate  (cytoplasm)
   Genes: Pantoea_agglomerans_4__.RAST.CDS.1843
   Rhea 25111; KEGG R01909; MetaNetX MNXR103362

Genes: Pantoea_agglomerans_4__.RAST.CDS.707, Pantoea_agglomerans_4__.RAST.CDS.2191, Pantoea_agglomerans_4__.RAST.CDS.3143, Pantoea_agglomerans_4__.RAST.CDS.1381, Pantoea_agglomerans_4__.RAST.CDS.4442, Pantoea_agglomerans_4__.RAST.CDS.1841, Pantoea_agglomerans_4__.RAST.CDS.2930, Pantoea_agglomerans_4__.RAST.CDS.2744, Pantoea_agglomerans_4__.RAST.CDS.733, Pantoea_agglomerans_4__.RAST.CDS.804, Pantoea_agglomerans_4__.RAST.CDS.1843

Subsystem: Vitamin B6 metabolism